Glyoxylate and dicarboxylate metabolism in Alysiella crassa DSM 2578
Subsystem of EMBL GEMs Alysiella crassa DSM 2578, a genome-scale metabolic model of Alysiella crassa DSM 2578. It holds 3 reactions and 2 genes.
The model file names no subsystems; reactions are grouped by the subsystem or pathway that their identifiers have in BiGG, VMH, KEGG or MetaCyc, so a group may be only a fragment of its pathway.

reaction | equation | compartment | EC | gene rule | PMID
Glycolate oxidase | Glycolate + O2 → Glyoxylate + Hydrogen peroxide | cytosol | 1.1.3.15 | WP_034293471.1 | -
Glyoxylate oxidase | Glyoxylate + H2O + NAD+ → 2 H+ + NADH + Oxalate | cytosol | - | WP_034290757.1 | -
Serine-glyoxilate aminotransferase | Glyoxylate + L-Serine ⇌ Glycine + Hydroxypyruvate | cytosol | 2.6.1.45 | - | -

Genes: WP_034290757.1, WP_034293471.1